Organism: Anaerocolumna aminovalerica. Proteins placed by automatic annotation (unreviewed entries).

Sub-pathway: L-glutamate 5-semialdehyde from L-glutamate
Step 1 of 2: glutamate 5-kinase (EC 2.7.2.11). Genes: proB (SAMN04489757_1445, A0A1I5IFC1)
  L-glutamate + ATP = L-glutamyl 5-phosphate + ADP [RHEA:14877]
Step 2 of 2: glutamate-5-semialdehyde dehydrogenase (EC 1.2.1.41). Genes: proA (SAMN04489757_1442, A0A1I5IFT6)
  L-glutamate 5-semialdehyde + phosphate + NADP(+) = L-glutamyl 5-phosphate + NADPH + H(+) [RHEA:19541]

Sub-pathway: L-proline from L-glutamate 5-semialdehyde
Step 1 of 1: pyrroline-5-carboxylate reductase (EC 1.5.1.2). Genes: proC (SAMN04489757_10138, A0A1I5BJ68)
  L-proline + NAD(+) = (S)-1-pyrroline-5-carboxylate + NADH + 2 H(+) [RHEA:14105]
  L-proline + NADP(+) = (S)-1-pyrroline-5-carboxylate + NADPH + 2 H(+) [RHEA:14109]

Pathway: L-proline biosynthesis (amino-acid biosynthesis) in Anaerocolumna aminovalerica.
